AGORA2 Roseburia intestinalis ERR1022474: Vitamin B6 metabolism
Organism: Roseburia intestinalis ERR1022474
4 reactions and 8 genes.

1. Erythrose 4-phosphate dehydrogenase, EC 1.2.1.72
   D-Erythrose 4-phosphate + H2O + NAD+ <-> 4-Phospho-D-erythronate + 2 H+ + NADH  (cytosol)
   Genes: ERR1022474.contigs.RAST.CDS.413
   MetaNetX MNXR1822

2. Pyridoxine biosynthesis glutamine amidotransferase, EC 2.4.2.-
   Glyceraldehyde 3-phosphate + L-glutamine + D-ribulose 5-phosphate(2-) -> L-glutamate + 3 H2O + H+ + phosphate + Pyridoxal 5-phosphate  (cytosol)
   Genes: (ERR1022474.contigs.RAST.CDS.1135 or ERR1022474.contigs.RAST.CDS.1847 or ERR1022474.contigs.RAST.CDS.2931) or ERR1022474.contigs.RAST.CDS.2930
   MetaNetX MNXR79873

3. O-Phospho-4-hydroxy-L-threonine:2-oxoglutarate aminotransferase, EC 2.6.1.52
   L-glutamate + 2-Oxo-3-hydroxy-4-phosphobutanoate <-> 2-Oxoglutarate + O-Phospho-4-hydroxy-L-threonine  (cytosol)
   Genes: ERR1022474.contigs.RAST.CDS.436 or ERR1022474.contigs.RAST.CDS.1028
   MetaNetX MNXR32039

4. 4-Hydroxy-L-threonine synthase, EC 4.2.3.1
   H2O + O-Phospho-4-hydroxy-L-threonine -> 4-Hydroxy-L-threonine + phosphate  (cytosol)
   Genes: ERR1022474.contigs.RAST.CDS.3232
   MetaNetX MNXR239